EMBL GEMs Xenorhabdus cabanillasii JM26: Sulfur metabolism
Organism: Xenorhabdus cabanillasii JM26
5 reactions and 5 genes.
The model file names no subsystems; reactions are grouped by the subsystem or pathway that their identifiers have in BiGG, VMH, KEGG or MetaCyc, so a group may be only a fragment of its pathway.

1. Adenosine 5'-phosphosulfate reductase; (APSR), EC 1.8.4.10
   Adenosine 5'-phosphosulfate + Reduced thioredoxin -> AMP + 2 H+ + Sulfite + Oxidized thioredoxin  (cytosol)
   Genes: WP_000946102.1

2. Sulfite reductase (NADPH2) (SULRi), EC 1.8.1.2
   5 H+ + 3 NADPH + Sulfite -> 3 H2O + Hydrogen sulfide + 3 NADP+  (cytosol)
   Genes: WP_038269082.1 and WP_038269084.1

3. Thiosulfate Reductase (TSULR3e), EC 2.8.1.3
   2 Reduced glutathione + Thiosulfate <-> Oxidized glutathione + Hydrogen sulfide + Sulfite  (cytosol)

4. FMNH2 dependent monooxygenase (FDMOtau)
   Reduced FMN + O2 + Taurine -> Aminoacetaldehyde + FMN + H+ + H2O + Sulfite  (cytosol)
   Genes: WP_084766537.1

5. Aminoacetaldehyde oxidation (ALDD31)
   Aminoacetaldehyde + H2O + NAD+ -> Glycine + 2 H+ + NADH  (cytosol)
   Genes: WP_038260112.1

Genes: WP_038260112.1, WP_000946102.1, WP_084766537.1, WP_038269082.1, WP_038269084.1